Path2Models BMID000000141130: Streptomycin biosynthesis
Organism: Leuconostoc sp. (strain C2)
8 reactions and 19 genes.
The model assigns no subsystems; reactions are grouped by the KEGG pathway of their KEGG reaction, so a group may be only a fragment of its pathway. Arrows are two-way because the pipeline did not curate directions.

- H(+) + beta-D-glucose 6-phosphate(2-) + ADP <-> ATP + D-glucopyranose in the intracellular. ATP:D-glucose 6-phosphotransferase (EC 2.7.1.1, 2.7.1.2), encoded by LGMK_03205. KEGG R00299.
- H(+) + dTDP-4-dehydro-6-deoxy-L-mannose(2-) + NADPH <-> NADP(+) + dTDP-6-deoxy-beta-L-mannose in the intracellular. dTDP-6-deoxy-L-talose:NADP+ 4-oxidoreductase (EC 1.1.1.133, 1.1.1.134), encoded by LGMK_03495 or LGMK_03520 or MetaCyc_GHM6_701_MONOMER or MetaCyc_GHM6_706_MONOMER. KEGG R02776, R02777.
- dTDP-4-dehydro-6-deoxy-L-mannose(2-) <-> dTDP-4-dehydro-6-deoxy-alpha-D-glucose in the intracellular. dTDP-4-dehydro-6-deoxy-D-glucose 3,5-epimerase (EC 5.1.3.13), encoded by LGMK_03505 or LGMK_03530 or MetaCyc_GHM6_703_MONOMER or MetaCyc_GHM6_708_MONOMER. KEGG R06514.
- H2O + dTDP-4-dehydro-6-deoxy-alpha-D-glucose <-> dTDP-alpha-D-glucose in the intracellular. dTDPglucose 4,6-hydro-lyase (EC 4.2.1.46), encoded by LGMK_03500 or LGMK_03525 or MetaCyc_GHM6_702_MONOMER or MetaCyc_GHM6_707_MONOMER. KEGG R06513.
- H(+) + diphosphate(3-) + dTDP-alpha-D-glucose <-> H(+) + dTTP(3-) + alpha-D-glucose 1-phosphate(2-) in the intracellular. dTTP:alpha-D-glucose-1-phosphate thymidylyltransferase (EC 2.7.7.24, 2.7.7.33), encoded by LGMK_03535 or MetaCyc_GHM6_709_MONOMER or MetaCyc_GHM6_720_MONOMER. KEGG R02328.
- beta-D-glucose 6-phosphate(2-) <-> alpha-D-glucose 1-phosphate(2-) in the intracellular. alpha-D-Glucose 1-phosphate 1,6-phosphomutase (EC 5.4.2.2, 5.4.2.5), encoded by LGMK_03760. KEGG R08639.
- beta-D-glucose 6-phosphate(2-) <-> 1D-myo-inositol 3-phosphate(2-) in the intracellular. 1D-myo-inositol-3-phosphate lyase (isomerizing) (EC 5.5.1.4), no gene assigned. KEGG R07324.
- H2O + 1D-myo-inositol 3-phosphate(2-) <-> myo-inositol + phosphate in the intracellular. 1D-myo-Inositol 3-phosphate phosphohydrolase (EC 3.1.3.25), encoded by LGMK_02910 or MetaCyc_GHM6_584_MONOMER. KEGG R01187.

Genes: LGMK_03205, LGMK_02910, MetaCyc_GHM6_584_MONOMER, LGMK_03495, LGMK_03520, MetaCyc_GHM6_701_MONOMER, MetaCyc_GHM6_706_MONOMER, LGMK_03505, LGMK_03530, MetaCyc_GHM6_703_MONOMER, MetaCyc_GHM6_708_MONOMER, LGMK_03500, LGMK_03525, MetaCyc_GHM6_702_MONOMER, MetaCyc_GHM6_707_MONOMER, LGMK_03535, MetaCyc_GHM6_709_MONOMER, MetaCyc_GHM6_720_MONOMER, LGMK_03760